Organism: Taphrina deformans PYCC 5710. Proteins placed by automatic annotation (unreviewed entries).

Sub-pathway: 3,4-dihydroxybenzoate from 3-dehydroquinate
Step 1 of 2: 3-dehydroquinate dehydratase (EC 4.2.1.10). Genes: TAPDE_004920 (R4XF14)
  3-dehydroquinate = 3-dehydroshikimate + H2O [RHEA:21096]

Pathway: 3,4-dihydroxybenzoate biosynthesis (aromatic compound metabolism) in Taphrina deformans PYCC 5710.
